Heme biosynthesis in Anseongella ginsenosidimutans Gsoil 524

Genome GCF_008033235.1 (Bacteroidota); 11 of 14 orthologous groups present.

- GlnS, Glutamyl-tRNA synthetase (COG0008; EC 6.1.1.17): FRZ59_RS05280 (WP_132128264.1, 555 aa), FRZ59_RS05285 (WP_132128265.1, 520 aa), FRZ59_RS05485 (WP_147698242.1, 342 aa)
- HemA, Glutamyl-tRNA reductase (COG0373; EC 1.2.1.70): FRZ59_RS16910 (WP_132129782.1, 420 aa)
- HemL, Glutamate-1-semialdehyde aminotransferase (COG0001; EC 5.4.3.8): FRZ59_RS16895 (WP_192901583.1, 454 aa)
- HemB, Delta-aminolevulinic acid dehydratase (porphobilinogen synthase) (COG0113; EC 4.2.1.24): FRZ59_RS16900 (WP_132129625.1, 322 aa)
- HemC, Porphobilinogen deaminase (COG0181; EC 2.5.1.61): FRZ59_RS16905 (WP_132129626.1, 526 aa)
- HemD, Uroporphyrinogen-III synthase (COG1587; EC 4.2.1.75): FRZ59_RS01515 (WP_132127628.1, 254 aa), FRZ59_RS16905 (WP_132129626.1, 526 aa)
- HemE, Uroporphyrinogen-III decarboxylase (COG0407; EC 4.1.1.37): FRZ59_RS16880 (WP_132129623.1, 344 aa)
- HemF, Coproporphyrinogen III oxidase, oxygen-dependent (COG0408; EC 1.3.3.3): FRZ59_RS12770 (WP_132128832.1, 302 aa)
- HemN, Coproporphyrinogen III oxidase, SAM-dependent (COG0635; EC 1.3.98.3): FRZ59_RS01480 (WP_225975134.1, 376 aa)
- HemY, Protoporphyrinogen IX oxidase (COG1232; EC 1.3.3.4): FRZ59_RS16875 (WP_132129622.1, 447 aa)
- HemH, Protoheme ferro-lyase (ferrochelatase) (COG0276; EC 4.99.1.1): FRZ59_RS18225 (WP_132130371.1, 340 aa)
Not found in this genome: FldA (COG0716), HemJ (COG1981), CysG2 (COG1648)
